Pathway: Citrate cycle (TCA cycle) - Coxiella burnetii RSA 331
KEGG pathway cbs00020
Organism: Coxiella burnetii RSA 331 (Prokaryotes > Bacteria > other Gammaproteobacteria > Coxiella)
The steps and any description are KEGG's general ones. This genome's genes are matched to them by orthology.
Class: Metabolism > Carbohydrate metabolism

The citrate cycle (TCA cycle, Krebs cycle) is an important aerobic pathway for the final steps of the oxidation of carbohydrates and fatty acids. The cycle starts with acetyl-CoA, the activated form of acetate, derived from glycolysis and pyruvate oxidation for carbohydrates and from beta oxidation of fatty acids. The two-carbon acetyl group in acetyl-CoA is transferred to the four-carbon compound of oxaloacetate to form the six-carbon compound of citrate. In a series of reactions two carbons in citrate are oxidized to CO2 and the reaction pathway supplies NADH for use in the oxidative phosphorylation and other metabolic processes. The pathway also supplies important precursor metabolites including 2-oxoglutarate. At the end of the cycle the remaining four-carbon part is transformed back to oxaloacetate. According to the genome sequence data, many organisms seem to lack genes for the full cycle, but contain genes for specific segments.

Citrate cycle (TCA cycle, Krebs cycle) (module M00009, complete in this genome)
Step 1: Acetyl-CoA + Oxaloacetate <=> Citrate. Citrate + CoA <=> Acetyl-CoA + H2O + Oxaloacetate (R00351, EC 2.3.3.1). Catalysed by citrate synthase: gltA (COXBURSA331_A1570).
Step 2: Citrate <=> Isocitrate. Citrate <=> cis-Aconitate + H2O (R01325, EC 4.2.1.3). Catalysed by aconitate hydratase: acnA (COXBURSA331_A1910). Then: Isocitrate <=> cis-Aconitate + H2O (R01900, EC 4.2.1.3). Catalysed by aconitate hydratase: acnA. Alternatively: Citrate <=> Isocitrate (R01324, EC 4.2.1.3). Catalysed by aconitate hydratase: acnA.
Step 3: Isocitrate => 2-Oxoglutarate. Isocitrate + NADP+ <=> Oxalosuccinate + NADPH + H+ (R01899, EC 1.1.1.42). Catalysed by isocitrate dehydrogenase: icd (COXBURSA331_A1349). Then: Oxalosuccinate <=> 2-Oxoglutarate + CO2 (R00268, EC 1.1.1.42). Catalysed by isocitrate dehydrogenase: icd. Alternatively: Isocitrate + NADP+ <=> 2-Oxoglutarate + CO2 + NADPH + H+ (R00267, EC 1.1.1.42). Catalysed by isocitrate dehydrogenase: icd.
Step 4: 2-Oxoglutarate + Enzyme N6-(lipoyl)lysine => [Dihydrolipoyllysine-residue succinyltransferase] S-succinyldihydrolipoyllysine. 2-Oxoglutarate + Thiamin diphosphate <=> 3-Carboxy-1-hydroxypropyl-ThPP + CO2 (R00621, EC 1.2.4.2). Catalysed by 2-oxoglutarate dehydrogenase E1 component: sucA (COXBURSA331_A1559). Then: 3-Carboxy-1-hydroxypropyl-ThPP + Enzyme N6-(lipoyl)lysine <=> [Dihydrolipoyllysine-residue succinyltransferase] S-succinyldihydrolipoyllysine + Thiamin diphosphate (R03316, EC 1.2.4.2). Catalysed by 2-oxoglutarate dehydrogenase E1 component: sucA. Alternatively: 2-Oxoglutarate + Enzyme N6-(lipoyl)lysine <=> [Dihydrolipoyllysine-residue succinyltransferase] S-succinyldihydrolipoyllysine + CO2 (R01700, EC 1.2.4.2). Catalysed by 2-oxoglutarate dehydrogenase E1 component: sucA.
Step 5: [Dihydrolipoyllysine-residue succinyltransferase] S-succinyldihydrolipoyllysine <=> Succinyl-CoA + Enzyme N6-(dihydrolipoyl)lysine. Succinyl-CoA + Enzyme N6-(dihydrolipoyl)lysine <=> CoA + [Dihydrolipoyllysine-residue succinyltransferase] S-succinyldihydrolipoyllysine (R02570, EC 2.3.1.61). Catalysed by 2-oxoglutarate dehydrogenase E2 component (dihydrolipoamide succinyltransferase): sucB (COXBURSA331_A1558).
Step 6: Enzyme N6-(dihydrolipoyl)lysine <=> Enzyme N6-(lipoyl)lysine. Enzyme N6-(dihydrolipoyl)lysine + NAD+ <=> Enzyme N6-(lipoyl)lysine + NADH + H+ (R07618, EC 1.8.1.4). Catalysed by dihydrolipoyl dehydrogenase: lpdA (COXBURSA331_A0571).
Step 7: Succinyl-CoA <=> Succinate. ATP + Succinate + CoA <=> ADP + Orthophosphate + Succinyl-CoA (R00405, EC 6.2.1.5). Catalysed by succinyl-CoA synthetase alpha subunit: sucD (COXBURSA331_A1556); succinyl-CoA synthetase beta subunit: sucC (COXBURSA331_A1557).
Step 8: Succinate <=> Fumarate. Quinone + Succinate <=> Hydroquinone + Fumarate (R02164, EC 1.3.5.1). Catalysed by succinate dehydrogenase flavoprotein subunit: sdhA (COXBURSA331_A1561); succinate dehydrogenase iron-sulfur subunit: sdhB (COXBURSA331_A1560); succinate dehydrogenase cytochrome b subunit: sdhC (COXBURSA331_A1563); succinate dehydrogenase membrane anchor subunit: sdhD (COXBURSA331_A1562).
Step 9: Fumarate <=> (S)-Malate. (S)-Malate <=> Fumarate + H2O (R01082, EC 4.2.1.2). Catalysed by fumarate hydratase, class II: fumC (COXBURSA331_A1238).
Step 10: (S)-Malate <=> Oxaloacetate. (S)-Malate + NAD+ <=> Oxaloacetate + NADH + H+ (R00342, EC 1.1.1.37). Catalysed by malate dehydrogenase: mdh (COXBURSA331_A1384).

Pyruvate oxidation, pyruvate => acetyl-CoA (module M00307, complete in this genome)
Step 1: Pyruvate + Thiamin diphosphate => 2-(alpha-Hydroxyethyl)thiamine diphosphate. Pyruvate + Thiamin diphosphate <=> 2-(alpha-Hydroxyethyl)thiamine diphosphate + CO2 (R00014, EC 1.2.4.1). Catalysed by pyruvate dehydrogenase E1 component subunit beta: pdhAB (COXBURSA331_A0804); pyruvate dehydrogenase E1 component: aceE (COXBURSA331_A0569).
Step 2: 2-(alpha-Hydroxyethyl)thiamine diphosphate + Enzyme N6-(lipoyl)lysine <=> [Dihydrolipoyllysine-residue acetyltransferase] S-acetyldihydrolipoyllysine + Thiamin diphosphate (R03270, EC 1.2.4.1). Catalysed by pyruvate dehydrogenase E1 component subunit beta: pdhAB; pyruvate dehydrogenase E1 component: aceE.
Step 3: [Dihydrolipoyllysine-residue acetyltransferase] S-acetyldihydrolipoyllysine <=> Acetyl-CoA + Enzyme N6-(dihydrolipoyl)lysine. Acetyl-CoA + Enzyme N6-(dihydrolipoyl)lysine <=> CoA + [Dihydrolipoyllysine-residue acetyltransferase] S-acetyldihydrolipoyllysine (R02569, EC 2.3.1.12). Catalysed by pyruvate dehydrogenase E2 component (dihydrolipoyllysine-residue acetyltransferase): aceF (COXBURSA331_A0570).
- Alternative to steps 1-3: Pyruvate => Acetyl-CoA. Pyruvate + CoA + NAD+ <=> Acetyl-CoA + CO2 + NADH + H+ (R00209, EC 1.2.1.104). Catalysed by pyruvate dehydrogenase E1 component subunit beta: pdhAB; pyruvate dehydrogenase E1 component: aceE; dihydrolipoyl dehydrogenase: lpdA; pyruvate dehydrogenase E2 component (dihydrolipoyllysine-residue acetyltransferase): aceF.
Step 4: Enzyme N6-(dihydrolipoyl)lysine <=> Enzyme N6-(lipoyl)lysine. Reaction R07618 (lpdA), as in step 6 of module M00009.

Further reactions
- Oxaloacetate => Phosphoenolpyruvate. ATP + Oxaloacetate <=> ADP + Phosphoenolpyruvate + CO2 (R00341, EC 4.1.1.49). Catalysed by phosphoenolpyruvate carboxykinase (ATP): pckA (COXBURSA331_A2217).

Modules complete in this genome
- Citrate cycle, first carbon oxidation, oxaloacetate => 2-oxoglutarate (M00010)
- Citrate cycle, second carbon oxidation, 2-oxoglutarate => oxaloacetate (M00011)
- Gluconeogenesis, oxaloacetate => fructose-6P (M00003)
- Citrate cycle (TCA cycle, Krebs cycle) (M00009)
- Pyruvate oxidation, pyruvate => acetyl-CoA (M00307)
- Methylcitrate cycle (M00982)
